# miR-105/291-3p (seed AAGUGCU)

Organism: Rattus norvegicus
Source: TargetScanHuman 8.0
Method: default predictions from seed matches in 3' UTRs; a lower score predicts stronger repression; sites lie in this species' sequence aligned to the human 3' UTR, and genes are matched by the human symbol

Members: rno-miR-105 CAAGUGCUCAGAUGUCUGUGGU; rno-miR-291a-3p AAAGUGCUUCCACUUUGUGUGCC

Cumulative weighted context++ score -0.4 or lower (39):
Zfp367, MCCD1, Slf1, Rps6ka3, Prdm4, Rgma, Ednrb, Polq, Arid4b, E2f2, Clock, Dazap2, Lin52, Fgf16, Suv39h1, Slain1, Calm1, ZNF800, Lats2, Ncoa7, Gdf11, Lhx6, Rab22a, Zbtb11, Lefty2,
Barx2, Sdc1, Lefty1, Prdm8, Cdkn1a, Ppp3r1, Arhgap30, Nfib, Lcor, Samd12, ZNF2, Acer3, Btg1, Ddhd1

Score from -0.4 to -0.2 (251):
Abhd3 Acsbg1 Adam9 Alx4 Amer2 Ankrd52 Arhgap24 Arhgef10 Arhgef17 Arid4a Arl4c Arnt2 Atad2 Atp2c1 Bahd1 Bambi Bcl11b Bcl6 Bloc1s5 C10orf11 C10orf32 C11orf30 C19orf43 C7orf43 Cadm2
Camk2n1 Cc2d1a Ccnd1 Cdca7 Cdk2 Celf2 Cirbp Clip4 Cmpk1 Cmtr2 Cnot6l Col17a1 Crebrf Crim1 Crot Crtc2 Cxadr Cyp26b1 Dcaf6 Dcaf7 Derl2 Dgke Dkk1 Dnaja2 Dnajc27
Dpp8 Drd1 Dsn1 E2f5 E2f7 Ect2 Eeig1 Elavl2 Elk4 Epha2 Eri1 F3 Fam169a Fbxo11 Fgd5 Fgf10 Filip1l Foxf2 Foxj3 Foxl2 Foxn4 Fsd1l Fyco1 Gins1 Golga1
Gpc6 Gpr146 Gpr6 Hcfc2 Hectd2 Hif1an Hipk3 Hlf Hs3st4 Ikzf2 Ipo7 Iqsec1 Irf2 Irf2bp2 Itgb4 Itgb8 Josd1 Kat2b Kcnb1 Kif26b Klf13 Klf3 Klhl15 Kremen1 Lamp2
Lclat1 Lef1 Lgr4 Lhx8 Lif Lypd6 Mal2 Marchf11 Marchf8 Mbnl1 Mef2c Mfap3l Mfn2 Mier3 Mink1 Mixl1 Mknk2 Mkrn1 Mllt6 Msl1 Mterf4 Mtf1 Mthfsd Mtmr4 Mtus1
Mybl1 Nell2 Nfia Nfya Nkx3-2 Npas3 Nr2c2 Nr2f2 Nr4a2 Nr4a3 Onecut1 Ormdl3 Osbpl5 Oxr1 Pag1 Pak5 Parp8 Pbx3 Pfn2 Pgbd5 Plag1 Pou6f1 Ppp6c Prr16 Prrg1
Prrx1 Ptpn21 Ptpn4 Qtman Rab11fip1 Rab5c Rad23b Ralgds Rapgefl1 Rassf2 Rb1cc1 Rbbp6 Rbbp7 Rbm33 Rest Retreg3 Rgl1 Rgmb Rhoc Rnf6 RP4-559A3.7 Rragd Rsbn1 Rtn1 Sass6
Scimp Shc4 Skor1 Slain2 Slc16a12 Slc16a6 Slc22a23 Slc25a40 Slc39a6 Slitrk3 Smad2 Smarcc2 Snx12 Snx21 Spop Sprtn Ss18l1 Ssx2ip St8sia2 Syap1 Syde1 Taf1d Tapt1 Tbc1d20 Tbc1d8b
Tet1 Tfap4 Tgds Tgfbr2 Tiparp Tlx1 Tmem123 Tmtc2 Tmub2 Tnfaip1 Tnik Togaram1 Tor1b Tox Tox3 Tp53inp2 Trim66 Trip11 Trpm3 Trpv6 Tshz3 Twf1 Ube2w Ube3a Uevld
Unc79 Unk Unkl Usp24 Utp25 Uvrag Vamp2 Vldlr Vsx1 Wdr20 Wdr37 Wfs1 Yod1 Ythdf3 Zbtb18 Zbtb41 Zbtb43 Zbtb9 Zfp148 Zfp597 Zfp606 Zfp697 Zkscan1 ZNF362 Znfx1
Znrf3

Score weaker than -0.2, or not scored (413):
Tnks2, Tmem260, Cd226, Dcun1d1, Otud4, Pou2f1, Trps1, Usp46, Arih1, Rnf150, Ccdc88a, Mtmr3, Slc9a2, Phf6, Kirrel1, Pcdha13, Slc49a4, Ism2, Tet2, Chd2, Mospd2, Actr8, Ano6, Ccnd2, Sik1,
Rsrc2, Cyb561d1, Creb5, Sri, Zfx, Slc40a1, Plekhm1, Nlrc5, Mbnl3, Tardbp, Sp3, Pole3, Cpeb1, Pcdha4, Usp53, Trim71, Hnrnpul1, St3gal5, Tusc2, Iqsec2, Reps2, Epha7, C7orf55-LUC7L2, Bcl2l11, Ip6k1,
Epas1, Acbd5, Acvr1c, Mcl1, Ubr3, Myo1d, Zfp213, Hip1, Zcchc24, Nufip2, Arx, Pcdha11, Nr2e1, Syt9, Zbtb6, Tet3, Asxl3, Slc2a4, Exph5, Zbtb12, Srcin1, Nnat, Col4a4, Suco, Mnt,
Atxn7l1, Dyrk2, Zfyve26, Asxl2, Acvrl1, Cfl2, Zfhx4, Aebp2, Ryr2, Ppargc1b, Plekha3, Spred1, Fndc3a, Fam78a, Nav1, Nos1ap, Bnc2, ZNF827, Camta2, Ppp1r9a, Pcdha2, Napepld, Bmpr2, Fgf9, Polk,
Neto1, Fbxo10, Ubash3b, Bicc1, Sipa1l3, Sbf1, Wnt9a, Zfp507, Pcdhac2, Mical3, Qser1, Unc80, Tesk2, Arhgap29, Pax5, Ankrd13c, Ulk1, Kif3b, Lrrc4c, Il1rapl1, Pcdha1, Rgp1, Pals1, Tnrc18, Zfp704,
Myt1l, Anapc16, Kdm1b, Esr1, Ate1, Lrp8, Psd3, Frmd4a, Wnt9b, Pcdha7, Tshz2, Atf6b, Zbtb44, Gnb5, Zmynd11, Sowahc, Gnptg, Scrt2, Phc3, Otc, Rab11a, Arhgap31, Ptchd1, Etv1, Smtnl2,
Rsbn1l, Rictor, Gpr137c, Snx30, Tcf20, Vegfa, Taok2, Atxn1, Shf, Parva, Kbtbd2, Arhgef7, Dapk2, Rora, Alkbh5, Ccnj, Nol7, Epgn, Hic2, Vps53, Hbp1, Gigyf1, Celf1, Eloa, Inhbb,
Tp53inp1, Akt1, Tefm, Zfp36l2, Hdac4, Atp2b2, Ino80, Abca1, Fam222b, St3gal1, Zfpm2, Ywhaz, Rsf1, Commd9, Kat6a, C2cd2, Ginm1, Pcdhac1, Fam13c, Pank3, Zc3h12c, Tent5c, Dpysl5, Runx1, Trim36,
Pkd1, Wee1, Kcnd2, Snrk, Reep3, Sntb2, Sar1b, Cpeb2, Plxna1, Asap1, Dpp3, Myrf, Kmt5b, Mef2a, Tle4, Entrep2, Vdr, Maml1, Opcml, Mrps25, Ahsa2, Atg7, Ankrd17, Setd7, Lama3,
Hivep2, Kcna1, Tifab, Rasal2, Pcbp3, Cyfip2, N4bp1, Frk, KIAA1522, Klhl28, Rps6ka1, Psmb5, Sp9, Plxdc2, Fgf19, Kansl1, Pkn2, Cdh6, Mcm3, Dusp2, Csnk1a1, Crk, Ptprd, Fbxo41, Pofut4,
Pcdha12, Mycn, Itgb3, Pcdha3, Rps6ka5, Ube2q2, Stox2, Hnrnpul2, Slc7a11, Rorb, C10orf12, Tagap, Tmem170b, Ypel1, Ypel2, Maneal, Tmem167a, Irak2, Mylk, Zdhhc9, Cdk6, Kmt2a, Cdk19, Setbp1, Purb,
Neurod1, Wdr26, Agfg2, Stk38l, Fem1c, Add1, Plxnc1, Ube2b, C20orf112, Cttnbp2nl, Ube2r2, Armc8, Haus6, Uhmk1, Elovl6, Pax6, Med12l, Snx9, Arhgef18, Nek9, Glis3, Eif5, Txnip, Mast3, Ssr1,
Dhx40, Rock2, Rnf38, Abraxas2, App, Zdhhc8, Flt1, Fzd3, Agap2, Jazf1, Phlpp2, C5orf20, Inhba, Pafah1b1, Prdm16, Pan3, Foxj2, Ints6, Erbb4, C16orf72, Il6st, Lmx1a, Satb1, Pacs2, Brms1l,
Fam117a, Agps, Ankrd13b, Asf1b, Zfp512b, Zbtb7a, Dlgap2, Jpt1, Hmbox1, Cnot6, Rnf216, St8sia3, Gins4, Asf1a, Map3k2, Slc16a9, Kctd16, Map3k1, Reck, Pip4k2a, Grhl2, Mbnl2, Zbtb20, Coro2b, Tns1,
Gnal, Itih5, Klf12, Pcdha10, Paqr3, Slc6a9, Zfp91, Usp42, Klhl18, Tnrc6c, Tanc2, Pcdha6, Ggact, Luc7l2, Kmt2c, Ankrd54, Capza1, Mmp24, Zbtb47, Phf2, Map1b, Tal1, Rgs17, Fam168b, Pcdha9,
Rabep1, Gatad2b, Samd14, Pcdh7, Kdm2a, Lmo3, Synrg, Srsf12, Blcap, Dnajb4, Ago1, Mex3b, ZNF385A, Plagl2, Ifnlr1, Tmx1, Kpna2, Pak3, Eif4b, Map3k11, Skida1, Tiam1, Mex3a, Cdc27, Ube2j1,
Cul3, Syt2, Slc9a7, Igf2bp1, Pcdha8, RP11-10A14.4, ZNF436, Rbms2, Sync, Nr2c1, Myocd, Pcdha5, Fam98a
